D-alanine biosynthesis in Actinomadura pelletieri DSM 43383

Class: Amino-acid biosynthesis. Proteins placed by automatic annotation (unreviewed entries).

Sub-pathway: D-alanine from L-alanine
Step 1 of 1: alanine racemase (EC 5.1.1.1). Genes: BZB76_5364 (A0A495QG91), BZB76_1498 (A0A495QRP0)
  L-alanine = D-alanine [RHEA:20249]
